Organism: Haloprofundus marisrubri. Proteins placed by automatic annotation (unreviewed entries).

Sub-pathway: AMP from ADP
Step 1 of 1: adenylate kinase (EC 2.7.4.3). Genes: adk (AUR64_17020, A0A0W1R7R8)
  AMP + ATP = 2 ADP [RHEA:12973]

Pathway: AMP biosynthesis via salvage pathway (purine metabolism) in Haloprofundus marisrubri.
